# autosomal recessive limb-girdle muscular dystrophy type 23

Organism: Mus musculus
Source: Rat Genome Database disease ontology annotations
Evidence codes: ISO sequence orthology

An autosomal recessive limb-girdle muscular dystrophy characterized by slowly progressive proximal muscle weakness primarily affecting the lower limbs and resulting in gait difficulties that has material basis in y homozygous or compound heterozygous mutation in the LAMA2 gene on chromosome 6q22.

Genes annotated directly (3):
- L1cam (L1 cell adhesion molecule): ISO from ClinVar PMID:25741868
- Lama2 (laminin, alpha 2): ISO from OMIM; ISO from ClinVar PMID:10022829
- Trappc11 (trafficking protein particle complex 11): ISO from ClinVar PMID:25741868

Identifier: DOID:0061132
Synonyms: autosomal recessive limb-girdle muscular dystrophy 23; LGMDR23
Parent terms: is a autosomal recessive limb-girdle muscular dystrophy
